MapMan bin: Nucleotide metabolism > purines > GMP biosynthesis > AMP deaminase activities > N6-methylated-AMP deaminase (MAPDA/ADAL)
Species: Ananas comosus
Database: MapMan bin assignment (PLAZA 5.0)
Identifier: 6.1.2.1.2
Parent bin: Nucleotide metabolism > purines > GMP biosynthesis > AMP deaminase activities

Genes assigned to this bin (1):
- LOC109709003 (adenosine deaminase-like protein)
